Peptidoglycan biosynthesis in Calothrix sp. PCC 7507
Subsystem of KBase model GCF_000316575.1, a genome-scale metabolic model of Calothrix sp. PCC 7507. It holds 7 reactions and 4 genes.
The model file names no subsystems; reactions are grouped by the subsystem or pathway that their identifiers have in BiGG, VMH, KEGG or MetaCyc, so a group may be only a fragment of its pathway.

reaction | equation | compartment | EC | gene rule | PMID
rxn03901_c0: Undecaprenyl-diphosphate phosphohydrolase | H2O + Bactoprenyl diphosphate → Phosphate + 2 H+ + Undecaprenylphosphate | cytosol | 3.6.1.27 | CAL7507_RS25660 | -
rxn03903_c0: UDPMurAc(oyl-L-Ala-D-gamma-Glu-L-Lys-D-Ala-D-Ala):undecaprenyl-phosphate phospho-N-acetylmuramoyl-pentapeptide-transferase | Undecaprenylphosphate + UDPMurAc(oyl-L-Ala-D-gamma-Glu-L-Lys-D-Ala-D-Ala) ⇌ UMP + MurAc(oyl-L-Ala-D-gamma-Glu-L-Lys-D-Ala-D-Ala)-diphospho- undecaprenol | cytosol | 2.7.8.13 | CAL7507_RS08300 | -
rxn03904_c0: UDP-N-acetylmuramoyl-L-alanyl-gamma-D-glutamyl-meso-2,6-diaminopimeloyl-D-alanyl-D-alanine:undecaprenyl-phosphate phospho-N-acetylmuramoyl-pentapeptide-transferase | Undecaprenylphosphate + UDP-N-acetylmuramoyl-L-alanyl-D-glutamyl-6-carboxy-L-lysyl-D-alanyl- D-alanine ⇌ UMP + Undecaprenyl-diphospho-N-acetylmuramoyl-L-alanyl-D-glutamyl-meso-2-6-diaminopimeloyl-D-alanyl-D-alanine | cytosol | 2.7.8.13 | CAL7507_RS08300 | -
rxn03408_c0: UDP-N-acetyl-D-glucosamine:undecaprenyl-diphospho-N-acetylmuramoyl-L-alanyl-gamma-D-glutamyl-meso-2,6-diaminopimeloyl-D-alanyl-D-alanine 4-beta-N-acetylglucosaminlytransferase | UDP-N-acetylglucosamine + Undecaprenyl-diphospho-N-acetylmuramoyl-L-alanyl-D-glutamyl-meso-2-6-diaminopimeloyl-D-alanyl-D-alanine ⇌ UDP + Undecaprenyl-diphospho-N-acetylmuramoyl--N-acetylglucosamine-L-ala-D-glu-meso-2-6-diaminopimeloyl-D-ala-D-ala | cytosol | 2.4.1.227 | CAL7507_RS02920 | -
rxn03409_c0: Undecaprenyl-diphospho-N-acetylmuramoyl-(N-acetylglucosamine)- | ATP + NH3 + Undecaprenyl-diphospho-N-acetylmuramoyl--N-acetylglucosamine-L-ala-D-glu-meso-2-6-diaminopimeloyl-D-ala-D-ala → ADP + Phosphate + H+ + Undecaprenyl-diphospho-N-acetylmuramoyl-(N-acetylglucosamine)-L-alanyl-D-glutaminyl-meso-2,6-diaminopimeloyl-D-alanyl-D-alanine | cytosol | 6.3.1.2 | CAL7507_RS27315 | -
rxn03933_c0: UDP-N-acetyl-D-glucosamine:N-acetyl-alpha-D-muramyl(oyl-L-Ala-gamma-D-Glu-L-Lys-D-Ala-D-Ala)-diphosphoundecaprenol 4-beta-N-acetylglucosaminlytransferase | UDP-N-acetylglucosamine + MurAc(oyl-L-Ala-D-gamma-Glu-L-Lys-D-Ala-D-Ala)-diphospho- undecaprenol ⇌ UDP + Undecaprenyl-diphospho-N-acetylmuramoyl-(N-acetylglucosamine)-L-alanyl-gamma-D-glutamyl-L-lysyl-D-alanyl-D-alanine | cytosol | 2.4.1.227 | CAL7507_RS02920 | -
rxn03407_c0: Undecaprenyl-diphospho-N-acetylmuramoyl-(N-acetylglucosamine)-L-alanyl-gamma-D-glutamyl-L-lysyl-D-alanyl-D-alanine:ammonia ligase (ADP-forming) | ATP + NH3 + Undecaprenyl-diphospho-N-acetylmuramoyl-(N-acetylglucosamine)-L-alanyl-gamma-D-glutamyl-L-lysyl-D-alanyl-D-alanine → ADP + Phosphate + H+ + Undecaprenyl-diphospho-N-acetylmuramoyl-(N-acetylglucosamine)-L-alanyl-D-isoglutaminyl-L-lysyl-D-alanyl-D-alanine | cytosol | 6.3.5.- | CAL7507_RS27315 | -